# Cell cycle organisation > cell cycle control > cyclin-dependent regulation > cyclin activities > cyclin (CYCD)

Organism: Tarenaya hassleriana
Source: MapMan bin assignment (PLAZA 5.0)

Genes assigned to this bin (20):
- THA.LOC104798748
- THA.LOC104799808
- THA.LOC104800048
- THA.LOC104801190
- THA.LOC104804207
- THA.LOC104804384
- THA.LOC104806812
- THA.LOC104807251
- THA.LOC104807630
- THA.LOC104807672
- THA.LOC104814177
- THA.LOC104816094
- THA.LOC104819565
- THA.LOC104819878
- THA.LOC104821243
- THA.LOC104822061
- THA.LOC104824906
- THA.LOC104825762
- THA.LOC104827025
- THA.LOC104827416

Identifier: 13.1.1.1.4
Parent bin: Cell cycle organisation > cell cycle control > cyclin-dependent regulation > cyclin activities
